# Pyruvate metabolism - Paenibacillus albicereus
KEGG pathway palr00620
Organism: Paenibacillus albicereus (Prokaryotes > Bacteria > Bacilli > Paenibacillus)
Genes are placed on KEGG's reference pathway by orthology. The organism may not use every step.
Class: Metabolism > Carbohydrate metabolism

## Pyruvate oxidation, pyruvate => acetyl-CoA (module M00307, complete in this genome)
Step 1: Pyruvate + Thiamin diphosphate => 2-(alpha-Hydroxyethyl)thiamine diphosphate. Pyruvate + Thiamin diphosphate <=> 2-(alpha-Hydroxyethyl)thiamine diphosphate + CO2 (R00014, EC 1.2.4.1). Catalysed by pyruvate dehydrogenase E1 component subunit alpha: pdhA (HGI30_11085); pyruvate dehydrogenase E1 component subunit beta: HGI30_11090.
Step 2: 2-(alpha-Hydroxyethyl)thiamine diphosphate + Enzyme N6-(lipoyl)lysine <=> [Dihydrolipoyllysine-residue acetyltransferase] S-acetyldihydrolipoyllysine + Thiamin diphosphate (R03270, EC 1.2.4.1). Catalysed by pyruvate dehydrogenase E1 component subunit alpha: pdhA; pyruvate dehydrogenase E1 component subunit beta: HGI30_11090.
Step 3: [Dihydrolipoyllysine-residue acetyltransferase] S-acetyldihydrolipoyllysine <=> Acetyl-CoA + Enzyme N6-(dihydrolipoyl)lysine. Acetyl-CoA + Enzyme N6-(dihydrolipoyl)lysine <=> CoA + [Dihydrolipoyllysine-residue acetyltransferase] S-acetyldihydrolipoyllysine (R02569, EC 2.3.1.12). Catalysed by pyruvate dehydrogenase E2 component (dihydrolipoyllysine-residue acetyltransferase): HGI30_11095.
* Alternative to steps 1-3: Pyruvate => Acetyl-CoA. Pyruvate + CoA + NAD+ <=> Acetyl-CoA + CO2 + NADH + H+ (R00209, EC 1.2.1.104). Catalysed by pyruvate dehydrogenase E1 component subunit alpha: pdhA; pyruvate dehydrogenase E1 component subunit beta: HGI30_11090; dihydrolipoyl dehydrogenase: lpdA (HGI30_09720), lpdA (HGI30_11100); pyruvate dehydrogenase E2 component (dihydrolipoyllysine-residue acetyltransferase): HGI30_11095. Alternatively: 2 Reduced ferredoxin + Acetyl-CoA + CO2 + 2 H+ <=> 2 Oxidized ferredoxin + Pyruvate + CoA (R01196, EC 1.2.7.11). Catalysed by 2-oxoglutarate/2-oxoacid ferredoxin oxidoreductase subunit alpha: HGI30_12025; 2-oxoglutarate/2-oxoacid ferredoxin oxidoreductase subunit beta: HGI30_12020.
Step 4: Enzyme N6-(dihydrolipoyl)lysine <=> Enzyme N6-(lipoyl)lysine. Enzyme N6-(dihydrolipoyl)lysine + NAD+ <=> Enzyme N6-(lipoyl)lysine + NADH + H+ (R07618, EC 1.8.1.4). Catalysed by dihydrolipoyl dehydrogenase: lpdA.

## Phosphate acetyltransferase-acetate kinase pathway, acetyl-CoA => acetate (module M00579, complete in this genome)
Step 1: Acetyl-CoA <=> Acetyl phosphate. Acetyl-CoA + Orthophosphate <=> CoA + Acetyl phosphate (R00230, EC 2.3.1.8). Catalysed by putative phosphotransacetylase: HGI30_12015.
Step 2: Acetyl phosphate <=> Acetate. ATP + Acetate <=> ADP + Acetyl phosphate (R00315, EC 2.7.2.1). Catalysed by acetate kinase: HGI30_10350.

## CAM (Crassulacean acid metabolism), dark (module M00168, complete in this genome)
Step 1: Phosphoenolpyruvate + CO2 => Oxaloacetate. Orthophosphate + Oxaloacetate <=> H2O + Phosphoenolpyruvate + CO2 (R00345, EC 4.1.1.31). Catalysed by phosphoenolpyruvate carboxylase: ppc (HGI30_03350).
Step 2: Oxaloacetate <=> (S)-Malate. (S)-Malate + NAD+ <=> Oxaloacetate + NADH + H+ (R00342, EC 1.1.1.37). Catalysed by malate dehydrogenase: mdh (HGI30_16395).

## Further reactions
* Pyruvate <=> Phosphoenolpyruvate. ATP + Pyruvate + Orthophosphate <=> AMP + Phosphoenolpyruvate + Diphosphate (R00206, EC 2.7.9.1). Catalysed by pyruvate, orthophosphate dikinase: HGI30_20715.
* Phosphoenolpyruvate => Pyruvate. ATP + Pyruvate <=> ADP + Phosphoenolpyruvate (R00200, EC 2.7.1.40). Catalysed by pyruvate kinase: pyk (HGI30_08330), pyk (HGI30_16440).
* Acetyl-CoA + Formate <=> Pyruvate. Acetyl-CoA + Formate <=> CoA + Pyruvate (R00212, EC 2.3.1.54). Catalysed by formate C-acetyltransferase: pflB (HGI30_04860).
* Acetate <=> Acetyl adenylate. ATP + Acetate <=> Diphosphate + Acetyl adenylate (R00316, EC 6.2.1.1). Catalysed by acetyl-CoA synthetase: acsA (HGI30_13110).
* Acetyl adenylate <=> Acetyl-CoA. Acetyl adenylate + CoA <=> AMP + Acetyl-CoA (R00236, EC 6.2.1.1). Catalysed by acetyl-CoA synthetase: acsA.
* Acetyl-CoA => Acetoacetyl-CoA. 2 Acetyl-CoA <=> CoA + Acetoacetyl-CoA (R00238, EC 2.3.1.9). Catalysed by acetyl-CoA C-acetyltransferase: HGI30_00805.
* Acetyl-CoA => (S)-Malate. (S)-Malate + CoA <=> Acetyl-CoA + H2O + Glyoxylate (R00472, EC 2.3.3.9). Catalysed by malate synthase: aceB (HGI30_11235).
* (S)-Malate <=> Pyruvate. (S)-Malate + NAD+ <=> Pyruvate + CO2 + NADH + H+ (R00214, EC 1.1.1.38). Catalysed by malate dehydrogenase (oxaloacetate-decarboxylating): HGI30_05765, HGI30_22615.
* Acetyl-CoA => Malonyl-CoA. ATP + Acetyl-CoA + HCO3- <=> ADP + Orthophosphate + Malonyl-CoA (R00742, EC 6.4.1.2). Catalysed by acetyl-CoA carboxylase, biotin carboxylase subunit: accC (HGI30_09635); acetyl-CoA carboxylase carboxyl transferase subunit alpha: HGI30_16445; acetyl-CoA carboxylase carboxyl transferase subunit beta: HGI30_16450; acetyl-CoA carboxylase biotin carboxyl carrier protein: accB (HGI30_09630).
* Acetyl-CoA => alpha-Isopropylmalate. alpha-Isopropylmalate + CoA <=> Acetyl-CoA + 3-Methyl-2-oxobutanoic acid + H2O (R01213, EC 2.3.3.13). Catalysed by 2-isopropylmalate synthase: HGI30_06925, HGI30_08565.
* Phosphoenolpyruvate => Pyruvate. Nucleoside triphosphate + Pyruvate <=> NDP + Phosphoenolpyruvate (R02320, EC 2.7.1.40). Catalysed by pyruvate kinase: pyk.
* (S)-Malate <=> Fumarate. (S)-Malate <=> Fumarate + H2O (R01082, EC 4.2.1.2). Catalysed by fumarate hydratase, class II: fumC (HGI30_20535).
* (S)-Malate <=> Oxaloacetate. (S)-Malate + FAD <=> Oxaloacetate + FADH2 (R01257, EC 1.1.5.4). Catalysed by malate dehydrogenase (quinone): HGI30_13450.
* (S)-Lactate <=> Pyruvate. (S)-Lactate + NAD+ <=> Pyruvate + NADH + H+ (R00703, EC 1.1.1.27). Catalysed by L-lactate dehydrogenase: HGI30_21785.
* Ethanol <=> Acetaldehyde. Ethanol + NADP+ <=> Acetaldehyde + NADPH + H+ (R00746, EC 1.1.1.2). Catalysed by alcohol dehydrogenase (NADP+): HGI30_14880.
* Acetaldehyde <=> Acetyl-CoA. Acetaldehyde + CoA + NAD+ <=> Acetyl-CoA + NADH + H+ (R00228, EC 1.2.1.10). Catalysed by acetaldehyde dehydrogenase / alcohol dehydrogenase: adhE (HGI30_04855).
* Ethanol <=> Acetaldehyde. Ethanol + NAD+ <=> Acetaldehyde + NADH + H+ (R00754, EC 1.1.1.1). Catalysed by acetaldehyde dehydrogenase / alcohol dehydrogenase: adhE.
* (R)-S-Lactoylglutathione => (R)-Lactate. (R)-S-Lactoylglutathione + H2O <=> Glutathione + (R)-Lactate (R01736, EC 3.1.2.6). Catalysed by hydroxyacylglutathione hydrolase: HGI30_18535.
* Methylglyoxal <=> (S)-Lactaldehyde. (S)-Lactaldehyde + NADP+ <=> Methylglyoxal + NADPH + H+ (R02260, EC 1.1.1.283). Catalysed by methylglyoxal/glyoxal reductase: HGI30_21520.
* (R)-S-Lactoylglutathione <=> Methylglyoxal. (R)-S-Lactoylglutathione <=> Glutathione + Methylglyoxal (R02530, EC 4.4.1.5). Catalysed by lactoylglutathione lyase: HGI30_06850.

## Modules complete in this genome
* Phosphate acetyltransferase-acetate kinase pathway, acetyl-CoA => acetate (M00579)
* CAM (Crassulacean acid metabolism), dark (M00168)
* Pyruvate oxidation, pyruvate => acetyl-CoA (M00307)
